Organism: Dioscorea dumetorum
Source: MapMan bin assignment (PLAZA 5.0)

Genes assigned to this bin (2):
- DDU550G0661
- DDU559G0008

MapMan bin: RNA processing > pre-mRNA splicing > spliceosome assembly and disassembly > RNA helicase activities > RNA helicase (Prp28)
Identifier: 16.2.7.1.3
Parent bin: RNA processing > pre-mRNA splicing > spliceosome assembly and disassembly > RNA helicase activities
